VEGFA-VEGFR2 signaling (part 2 of 3)
Gallus gallus pathway, WikiPathways WP3888
This pathway was inferred from Homo sapiens pathway WP3888.gpml (WP3888_r126337) with a 87.0% conversion rate.
Classified as: vascular endothelial growth factor signaling pathway; endothelial cell

352. ROS leads to PTK2 {Y407, S732, Y861, Y576, Y397} (dashed line; PMID 17908694)
353. ROS leads to AKT1 {S473, T308} (dashed line; PMID 17908694)
354. ROS leads to MAPK14 {P} (dashed line; PMID 17908694)
355. ROS leads to Directed Cell migration (dashed line; PMID 15217908)
356. NAADP leads to Ca2+ (dashed line; PMID 25331892)
357. ATP leads to ADP + H+ (PMID 25331892)
358. (PRKAA1 {T183}, PRKAA2) leads to NOS3 {S114, S1179} (dashed line; PMID 19038867)
359. (PRKAA1 {T183}, PRKAA2) leads to ACACA {P} (dashed line; PMID 20129920, 17519230)
360. (PRKAA1 {T183}, PRKAA2) -> CYP2C8 (transcription/translation) (dashed line; PMID 18787075)
361. CYP2C8 leads to Epoxyeicosatrienoic acid regioisomers (dashed line; PMID 18787075)
362. Epoxyeicosatrienoic acid regioisomers leads to Angiogenesis (dashed line; PMID 18787075, 20129920)
363. TXNIP leads to ACP1 {S-glutathionylation} (dashed line; PMID 23718729)
364. TXNIP inhibits TXN (PMID 23718729)
365. STAT3 {P} <-> STAT1 {P} (PMID 10961983)
366. Ca2+ leads to Ca2+ (dashed line; PMID 25331892)
367. Ca2+ leads to PTK2 {Y407, S732, Y861, Y576, Y397} (dashed line; PMID 25331892)
368. MAP2K7 {P} leads to MAPK8 {Y185, T183} (PMID 22592917)
369. (MAPK12, MAPK14 {P}) leads to MAPKAPK5 {T182} (PMID 22124154)
370. (MAPK12, MAPK14 {P}) leads to RPS6KA5 {P} (PMID 16479592)
371. (MAPK12, MAPK14 {P}) leads to MEF2C (dashed line; PMID 18450586)
372. MAPKAPK5 {T182} leads to PTK2 {Y407, S732, Y861, Y576, Y397} (dashed line; PMID 22124154)
373. RPS6KA5 {P} leads to CREB1 {P} (dashed line; PMID 11335727)
374. RPS6KA5 {P} leads to PLA2G5 (PMID 16479592)
375. CREB1 {P} <-> CREB1 {P} (PMID 11335727)
376. CREB1 {P} -> EGR3 (transcription/translation) (PMID 19965691, 14525795, 18059339)
377. CREB1 {P} -> NOS3 (transcription/translation) (https://www.webmedcentral.com/wmcpdf/Article_WMC001111.pdf; PMID 27695625)
378. PLA2G5 leads to AA (PMID 9450544, 11171046)
379. Dashed edges -- Direct protein-protein interactions or enzyme-substrate reactions
380. MAPK3 {T202, Y204} leads to RPS6KA5 {P} (PMID 16479592)
381. MAPK3 {T202, Y204} <-> (MAPK3 {Y204, T202}, MAPK3 {Y187, T185}) (PMID 24966171, 10067868)
382. (MAPK3 {Y204, T202}, MAPK3 {Y187, T185}) leads to ELK1 (dashed line; PMID 10336480)
383. (MAPK3 {Y204, T202}, MAPK3 {Y187, T185}) leads to SRF (dashed line; PMID 15180964)
384. (MAPK3 {Y204, T202}, MAPK3 {Y187, T185}) leads to ATF2 {T71, T69} (dashed line; PMID 24966171, 20507983)
385. SRF -> EGR3 (transcription/translation) (PMID 19965691, 14525795, 18059339)
386. ATF2 {T71, T69} -> VCAM1 (transcription/translation) (PMID 24966171)
387. ATF2 {T71, T69} -> BCL2L1 (transcription/translation) (PMID 20507983)
388. VCAM1 leads to Promotes endothelial- leukocyte interactions (dashed line; PMID 24966171)
389. (RELA, NFKB1) <-> (RELA, NFKB1) (PMID 15308628, 11280761, 10331420, 11108718)
390. (RELA, NFKB1) -> SOD2 (transcription/translation) (PMID 15308628)
391. (RELA, NFKB1) -> VCAM1 (transcription/translation) (PMID 11108718)
392. (RELA, NFKB1) -> CCL2 (transcription/translation) (PMID 10331420)
393. YWHAE leads to HDAC7 {S194, S479, S397} (PMID 18617643)
394. PPP3CA leads to (NFATC2 {deP}, NFATC1) (PMID 10022890, 15184502, 25910937, 12427739, 19914243, 19661463)
395. (MAPK9, MAPK8 {Y185, T183}) leads to JUN {S63} (dashed line; PMID 22592917)
396. (MAPK9, MAPK8 {Y185, T183}) -> PTGS2 (transcription/translation) (dashed line; PMID 16336951)
397. EIF2A {S51} leads to ATF4 (dashed line; PMID 24746698)
398. ATF4 -> DNAJB9 (transcription/translation) (dashed line; PMID 24746698)
399. TEAD4 <-> TEAD4 (PMID 21169383)
400. TEAD4 -> RCAN1 (transcription/translation) (PMID 21169383, 18840614)
401. TEAD4 leads to EC proliferation, migration, tube formation and angiogenesis (dashed line; PMID 21169383)
402. CY <-> NU
403. FOXO3 <-> FOXO3 (PMID 14656735)
404. FOXO4 <-> FOXO4 {S197} (PMID 14656735)
405. NFATC2 {deP} <-> NFATC2 {deP} (PMID 10022890, 15184502, 25910937, 12427739)
406. NFATC2 {deP} leads to EC Migration (dashed line; PMID 25910937)
407. NFATC1 <-> NFATC1 (PMID 12427739, 19914243, 19661463)
408. NFATC1 -> RCAN1 (transcription/translation) (PMID 19914243, 15016650, 15448146)
409. NFATC1 -> CXCR7 (transcription/translation) (PMID 25157100)
410. NFATC1 -> (PTGS2, ADAMTS1) (transcription/translation) (PMID 26217013, 14525795)
411. NFATC1 -> (JAG1, DKK1, CCL2, IL8, AMOT, BMP10, HBEGF) (transcription/translation) (PMID 19914243)
412. (TGFB1I1 {pY}, VCL {S346}) leads to Focal adhesion assembly and cell migration (dashed line; PMID 15247219)
413. STAT3 {P} -> BCL2 (transcription/translation) (PMID 18981713)
414. BCL2 leads to Endothelial cell survival (dashed line; PMID 18981713)
415. HDAC5 {S259, S498} <-> HDAC5 {S259, S498} (PMID 18332134)
416. CREBBP leads to ETS1 {T38, S41, Ac} (PMID 28851877)
417. NR4A3 leads to Endothelial cell survival (dashed line; PMID 14656735)
418. AP1 complex -> NOS3 (transcription/translation) (https://www.webmedcentral.com/wmcpdf/Article_WMC001111.pdf; PMID 27695625)
419. ATF2 {T69, T71} -> BCL2L1 (transcription/translation) (PMID 20507983)
420. BCL2L1 leads to Endothelial cell survival (dashed line; PMID 20507983)
421. CCND1 leads to Endothelial cell Proliferation and migration (dashed line; PMID 26136364)
422. GATA2 -> DLL4 (transcription/translation) (PMID 28946938)
423. Gene expression leads to AKT1 {S473} (dashed line; PMID 24746698)
424. AKT1 {S473} leads to Endothelial cell survival (dashed line; PMID 24746698)
425. Multiple colored edges are introduced to distinguish the connecting nodes <-> PM
426. SELE leads to Promotes endothelial- leukocyte interactions (dashed line; PMID 11108718)
427. RND1 leads to EC Migration (dashed line; PMID 25157100)

Also drawn, without a connecting line: VEGFA; ADAM9; FGB; ITGAV; FGG; TNFRSF25; EPHB2; EPN1; EPS15; ABCF2; CNP; USP10; MYH11; SSR3; ACOT9; CRIP2; FAM120A; MYO1C; SET; HGS {Y334}; ACTG1; CSRP1; YWHAE; MYO6; SPIRE1; STAM; CTNNB1; AKAP2; CSRP2; FGD5; NAP1L1; SRP54; ALDOA; CYR61; ZC3H15; NUMB; SRPK1; AP2A2; DECR1; FHOD1; MOV10; SSR4; AP2S1; DHX36; VPS39; NAPA; STIP1; NOX4; ASCC3; DNAJA1; FLII; NCL; SYNJ1; CYBB; ALB; DNAJB4; FMNL3; NEXN; TAOK2; ARF4; DPM1; GAPDH; OCRL; TBCA; EEA1 [vesicle]; RAB5A [vesicle]; RAB4A [vesicle]; KDR [vesicle]; ARMCX1; EIF3H; FARSB; P4HA2; TCEB1; PRKCZ; ARPC5L; DHX29; FN1; P4HB; TFCP2; ANXA1; DSC1; FSCN1; PABPC1; TKT; PRKD2; TUBB8; EIF3D; FXR2; PBXIP1; TMOD1; CTNNB1 [vesicle]; BSG; EIF3F; GIGYF2; PDE4DIP; TMOD3; RICTOR; CALR; EIF4G1; GLUD1; PFN1; TPP1; MTOR; CAPZB; EIF4G2; GRSF1; PGD; TFAM; MLST8; CCT7; EPB41; HBAD; PGK2; TMSB10; ERN1 {P} [endoplasmic reticulum]; PIK3R2; SHROOM2; TXNDC5; PLOD3; TMSB4X; COPG1; ATF6 [endoplasmic reticulum]; MAP2K1 {S222, S218}; CALU; EPRS; HMGB1; PRDX2; TPM3; EIF2AK3 [endoplasmic reticulum]; RAB11A [vesicle]; TXNIP; CGNL1; UBAP2L; HSP90AB2P; PDIA6; TRIP4; MAPKAP1; MAP2K2; ITGB1; INPP4B [vesicle]; CLIC1; EWSR1; HTRA1; PPM1G; TUBA1C; PLAUR; LDHA; PPP2CA; PRDX6; IQGAP1; KANK1; PLAU; QKI; RBM39; RCN1; RPL10A; RPL27; MAPK3 {Y185}; PRKRA; PRRC2C; PSMD11; PSMD4; PTMA; MAPK3 {T183}; INPP5K; LMAN1L; LRRC59; LRRFIP2; LUC7L; HYOU1; IDH2; PPP1CA; SND1; MICAL2; STAT6 {P}; RPL7; RPLP2; RPS11; RPL39P5; RPL5; PRKAA2; PTPN14; RPL13A; RPL18A; RPL26L1; SARS; ATP6V0D1; HSP90AA1; KATNAL2; SH3BGRL3; SLC25A11; ATP6V1E1; CACNA2D1; CCDC124; TPCN2 [vesicle]; NFKB1; FAS; HDAC1; MAPK9; TNFRSF18; SMARCA2; FADD; FAF1; ACACB; BIN1; HSPA1A; MAPK3 {Y187, T185}; MAPK3 {Y204, T202}; RELA; LARP7; HDAC9 {S254, S245}; ARNT; TAL1; HDAC4 {S467, S 246}; HERPUD1; NRARP; NR4A1; CCR2; PIK3R1; ICAM1; IL8; RCAN2; MMP14; ZNF555; DLL4; BMP2; HBEGF; ADAMTS1; DUSP5; FUT1; MEF2C; NR4A2; EGR1; PTGS2; SDF2L1; IER5; RAB37; NR4A3; JAG1; CHAC1; MAP2K3; CYCS; DKK1; HLX; SIAH2; SLC39A14; IGFBP3; CCL2; C15ORF39; TRAF3IP2; FJX1; SEMA6D; AMOT; TMEM170A; SLC25A25; EPHA2; ADAMTS9; BMP10; SLC2A11L1; NDRG1; ADRB2; PNP; CASC10; APOLD1

Members (402): STAT3, ROCK2, MAPK3, MAP2K3, MAP2K6, MAPK9, MAPK8, PRKCZ, PIK3R2, ACACB, NCF2, MAPK12, RAP1B, KDR, ABCF2, FADD, TCEB3, FAF1, FAS, BIN1, BMX, HDAC1, TNFRSF18, SMARCA2, DOK1, GAB1, VEGFA, MAPK14, NCK1, FYN, PAK2, STAT1, STAT6, FRS2, CRK, PRKCI, SRC, RAPGEF1, RAP1A, ITGAV, ITGB3, BCAR1, PLCG1, SHC1, SHC2, PTK2, IQGAP1, RAC1, ITGB5, ITGB1, SH2D2A, TPCN2, MAPKAPK2, PLAU, CAPN2, MYL2, ROCK1, RHOA, RHOC, MAP2K1, CBL, KCNC3, PRKCB, PRKCA, RAF1, PBK, H-RAS, PRKD1, HDAC5, PRKCD, PRKCE, PLA2G4A, HSPB1, INPP4B, CAV1, CDH5, PTPN11, CSK, PTK2B, HSP90AA1, AFDN, FHL2, CDC42, WASF1, NCF1C, PAK1, PTPN9, PTPRZ1, NCL, MYH9, AKT1, FOXO1, RELA, NFKBIA, PLA2G5, RPS6KA5, PIK3R1, NOS3, LIMK1, VAV2, FLNB, ATF2, GRB2, TGFB1I1, GJA1, PTPRJ, SHB, RPS6KB1, TXNIP, ACP1, TXN, PTPN6, GRB10, PRKAA1, CREB1, CAMKK2, ACACA, PRKAA2, RHOJ, PDPK1, RICTOR, MLST8, MAPKAP1, MTOR, NDRG1, GSK3B, RPS6, EIF2AK3, ERN1, ATF6, EIF2A, ATF4, DNAJB9, HERPUD1, EZR, TRPC1, KL, PIK3CA, RAB5A, CTNND1, CTNNB1, CTNNA1, MAP2K2, FBXW11, EEA1, SLC8A1, HGS, STAM, GIPC1, MYO6, PTPN1, RAB11A, VCL, CLTC, MAPKAPK5, NRP2, MAP3K5, MAP2K7, MAP2K4, JUN, ARF6, ANXA1, NFATC2, NFATC1, PTGS2, RND1, EGR1, SRF, NR4A2, NR4A3, PPP3CA, JAG1, DKK1, IL8, AMOT, BMP10, TEAD4, NFKB1, SELE, FOXO4, FOXO3, RAB4A, EPS15, OCLN, ITCH, HDAC7, YWHAE, HDAC9, HDAC4, MEF2C, CCND1, RCAN2, MMP10, MMP14, MKNK1, EIF4E, MMP2, F3, NR4A1, VCAM1, BCL2L1, SOD2, ADAMTS1, CXCR7, EGR3, HBEGF, RCAN1, BCL2, ERG, ETS1, PRKG1, FGA, MMRN2, TNXB, IGFBP7, GPC1, NOV, PGF, FGB, FGG, FLT1, GNB2L1, BIRC5, MDM2, ADAM9, ADAM10, S1PR1, SCUBE2, ENG, FGD5, ARNT, TAL1, GATA2, LDB2, DLL4, GPX1, CYCS, CHAC1, RAB37, ADRB2, TRAF3IP2, DUSP5, EPHA2, FJX1, TMEM170A, SDF2L1, SLC2A11L1, IER5, ZNF555, HLX, NRARP, SLC25A25, CCR2, PNP, APOLD1, SIAH2, TRPC3, SLC7A1, BRD4, LARP7, CREBBP, BMP2, SEMA6D, ADAMTS9, IGFBP3, CYBB, NOX4, EPHB2, SDCBP, ABL1, TNFRSF25, ACOT9, ACTG1, ALB, ALDOA, AP2A2, AP2S1, ARF4, ARPC5L, ASCC3, ATP6V0D1, CSRP2, CYR61, DECR1, DHX29, DHX36, DNAJA1, DNAJB4, DPM1, DSC1, EIF3D, EIF3F, EIF3H, EIF4G1, EIF4G2, GRSF1, HBAD, HMGB1, HTRA1, HYOU1, IDH2, INPP5K, KANK1, KATNAL2, LDHA, LMAN1L, P4HB, PABPC1, PBXIP1, PDE4DIP, PDIA6, PGD, PGK2, PPM1G, PPP1CA, PPP2CA, PRDX6, RPL7, RPLP2, RPS11, SARS, SET, SH3BGRL3, SHROOM2, SLC25A11, SND1, SPIRE1, SRP54, SRPK1, SSR3, STIP1, ATP6V1E1, BSG, CACNA2D1, CALR, CALU, CAPZB, CCDC124, CCT7, CDC42BPB, CGNL1, CNP, COPG1, CRIP2, CSRP1, EPB41, EPRS, EWSR1, FAM120A, FARSB, FHOD1, FLII, FMNL3, FN1, FSCN1, GAPDH, GIGYF2, GLUD1, LRRC59, LRRFIP2, LUC7L, MICAL2, MOV10, MYH11, MYO1C, NAP1L1, NAPA, NEXN, NUMB, OCRL, P4HA2, PRRC2C, PSMD11, PSMD4, PTMA, PTPN14, QKI, RBM39, RCN1, RPL10A, RPL18A, RPL26L1, RPL27, RPL5, SYNJ1, TBCA, TCEB1, TFAM, TFCP2, TKT, TMOD1, TMOD3, TMSB4X, TPM3, TPP1, TRIP4, TUBA1C, TXNDC5, UBAP2L, USP10, VPS39, ZC3H15

Diagram labels: VEGFA SIGNALING PATHWAY IN ENDOTHELIAL CELLS; Multiple VEGFA isoforms; -111; -121a; -162; -145a; -165a; -183a; -189a; VEGFA-165a; -148; -121b; -206; -145b; -165b; -183b; -189b; Pro; Soluble and cleaved FLT1 may sequester VEGFA from VEGFR2; Regulation of receptor endocytosis and recycling; Tight junction disruption; Active; Ca2+; Gap junction disruption; Promotes endocytosis; Na+; Intake; Clathrin mediated; Involved in the activation of VEGFR2; Clathrin dependent internalization; Mostly clathrin dependent internalization; BCAR1 interactome (10', 30', 60'); Endosome; 230 kDa; PLC-PKC Module; ER stress-independent VEGF-UPR machinery mediated pathway; Cysteine oxidation of VEGFR2 and SRC; 160 kDa; FAK Module; RAC Module; Clathrin mediated Gap junction internalization; Lysosome mediated partial proteosomal degradation; mTORC1; mTORC2; At cell leading edge; Mitochondrial; Calcium release from ER; RHOA Module; PI3K-AKT-MTOR Module; Cytosolic; Endolysosomal calcium store; ERK Module; JNK Module; LEGEND; T172; Small molecules; PROTEIN; mRNA; Protein Complex; P38 MAPK Module; PKC delta/ beta dependent; PKC delta/ Zeta dependent; Increased expression; Decreased expression; Modified form; Solid edges; Leads to, through unknown or not reported intermediates; Unique solid edges between receptor and other proteins; STAT Module; Direct protein-protein interactions associated with VEGFR2 phospho-Y801; Direct protein-protein interactions associated with VEGFR2 phospho-Y951; Direct protein-protein interactions associated with VEGFR2 phospho-Y1175; Direct protein-protein interactions associated with VEGFR2 phospho-Y1214; Direct protein-protein interactions associated with FLT1 phospho -Y794, -Y1169, -Y1213 & -Y1333; NFKB Module; Generic edges between proteins; Direct protein interactions of VEGFR2 for which a specific VEGFR2 phosphosite involvement is not reported AND also represents direct protein-protein interactions between other proteins; Dissociation of direct protein-protein interactions; Direct phosphorylations by VEGFR2 AND also represents other direct kinase-substrate phosphorylation events; Direct dephosphorylation of substrates by phosphatases; Direct ubiquitination of substrates by E3 ubiquitin ligases; Direct protein cleavage of substrates by proteases; Direct inhibition of protein activity; Protein transport across multiple cell compartments; Activation of MEF2 by nuclear export of HDACs; PIP2 PtdIns(4,5)P2 PIP3 PtdIns(3,4,5)P3 DAG Diacylglycerol IP3 Inositol triphosphate ROS Reactive oxygen species ONOO- Peroxynitrite NAADP Nicotinic acid adenine dinucleotide phosphate ATP Adenosine triphosphate GTP Guanosine triphosphate ADP Adenosine diphosphate NO Nitric Oxide cGMP Cyclic GMP AA Arachidonic Acid PGI2 Prostaglandin I2; Decreased expression by nuclear export of FOXO1/3/4; Leads to, through unknown or not reported/studied intermediates; Transcriptional regulation of gene expression (multiple colours); Protein translocation;
Phosphorylated form with/without site & residue; Plasma membrane; Cytoplasm; Ubiquitinated form with/without site & residue; Methylated form with/without site & residue; PTMs; Endoplasmic reticulum; Mitochondrion; Glutathionilated form with/without site & residue; Nucleus; S-nitrosilated form; acetylated form
Literature for components:
- RAC1 {GTP}: PMID 11525641, 12654612
- H-RAS {GTP}: PMID 11682481
- HSPB1 {S82, S15, S78}: PMID 20463056
- NFKBIA {P}: PMID 21905169
- CFL1 {S3}: PMID 20463056
- RHOJ {GTP}: PMID 22103495
- PIK3CA: PMID 20413783
- F3: PMID 19718476
- EGR3: PMID 19718476
- MEF2C: PMID 19718476
- VCAM1: PMID 19718476
References:
- Ikeda S et al. . PMID 1569
- Takahashi T et al. (1999) VEGF activates protein kinase C-dependent, but Ras-independent Raf-MEK-MAP kinase pathway for DNA synthesis in primary endothelial cells. Oncogene. PMID 10327068
- Abid MR et al. (2004) Vascular endothelial growth factor activates PI3K/Akt/forkhead signaling in endothelial cells. Arterioscler Thromb Vasc Biol. PMID 14656735
- Kusuhara S et al. (2012) Arhgef15 promotes retinal angiogenesis by mediating VEGF-induced Cdc42 activation and potentiating RhoJ inactivation in endothelial cells. PLoS One. PMID 23029280
- Bhattacharya R et al. (2009) Distinct role of PLCbeta3 in VEGF-mediated directional migration and vascular sprouting. J Cell Sci. PMID 19295129
- Wang Y et al. (2016) PTP1B inhibitor promotes endothelial cell motility by activating the DOCK180/Rac1 pathway. Sci Rep. PMID 27052191
- . PMID 28535874
- Avraham HK et al. (2003) Vascular endothelial growth factor regulates focal adhesion assembly in human brain microvascular endothelial cells through activation of the focal adhesion kinase and related adhesion focal tyrosine kinase. J Biol Chem. PMID 12844492
- Issbrücker K et al. (2003) p38 MAP kinase--a molecular switch between VEGF-induced angiogenesis and vascular hyperpermeability. FASEB J. PMID 12490545
- Ha CH et al. . PMID 18332134
- Marumo T et al. (1999) Vascular endothelial growth factor activates nuclear factor-kappaB and induces monocyte chemoattractant protein-1 in bovine retinal endothelial cells. Diabetes. PMID 10331420
- Reihill JA et al. (2007) AMP-activated protein kinase mediates VEGF-stimulated endothelial NO production. Biochem Biophys Res Commun. PMID 17276402
- Giorgetti-Peraldi S et al. (2001) The adapter protein, Grb10, is a positive regulator of vascular endothelial growth factor signaling. Oncogene. PMID 11494124
- Sawano A et al. (1997) The phosphorylated 1169-tyrosine containing region of flt-1 kinase (VEGFR-1) is a major binding site for PLCgamma. Biochem Biophys Res Commun. PMID 9299537
- Jiang BH et al. . PMID 18440854
- Meyer RD et al. . PMID 19050761
- Lim ST et al. (2008) Nuclear FAK promotes cell proliferation and survival through FERM-enhanced p53 degradation. Mol Cell. PMID 18206965
- Inoki K et al. (2003) TSC2 mediates cellular energy response to control cell growth and survival. Cell. PMID 14651849
- Serrels B et al. (2007) Focal adhesion kinase controls actin assembly via a FERM-mediated interaction with the Arp2/3 complex. Nat Cell Biol. PMID 17721515
- Kim SF et al. . PMID 16373578
- Qi JH et al. (2001) VEGF-induced activation of phosphoinositide 3-kinase is dependent on focal adhesion kinase. Exp Cell Res. PMID 11161716
- Mariappan MM et al. (2005) Phospholipase Cgamma-Erk Axis in vascular endothelial growth factor-induced eukaryotic initiation factor 4E phosphorylation and protein synthesis in renal epithelial cells. J Biol Chem. PMID 15919658
- Lamalice L et al. (2004) Phosphorylation of tyrosine 1214 on VEGFR2 is required for VEGF-induced activation of Cdc42 upstream of SAPK2/p38. Oncogene. PMID 14724572
- Jin H et al. . PMID 20826718
- . PMID 29880492
- Ikuta T et al. (2000) Extracellular matrix tenascin-X in combination with vascular endothelial growth factor B enhances endothelial cell proliferation. Genes Cells. PMID 11122379
- Murakami T et al. (2012) Protein kinase cβ phosphorylates occludin regulating tight junction trafficking in vascular endothelial growth factor-induced permeability in vivo. Diabetes. PMID 22438576
- Mayo LD et al. (2001) Vascular endothelial cell growth factor activates CRE-binding protein by signaling through the KDR receptor tyrosine kinase. J Biol Chem. PMID 11335727
- Uhrin P et al. (2013) uPAR: a modulator of VEGF-induced angiogenesis. Cell Adh Migr. PMID 23076213
- Kim I et al. (2001) Vascular endothelial growth factor expression of intercellular adhesion molecule 1 (ICAM-1), vascular cell adhesion molecule 1 (VCAM-1), and E-selectin through nuclear factor-kappa B activation in endothelial cells. J Biol Chem. PMID 11108718
- Liao HL et al. . PMID 10865940
- Liu D et al. (2008) The zinc-finger transcription factor, early growth response 3, mediates VEGF-induced angiogenesis. Oncogene. PMID 18059339
- Ren XR et al. (2001) Regulation of CDC42 GTPase by proline-rich tyrosine kinase 2 interacting with PSGAP, a novel pleckstrin homology and Src homology 3 domain containing rhoGAP protein. J Cell Biol. PMID 11238453
- Oshikawa J et al. (2010) Extracellular SOD-derived H2O2 promotes VEGF signaling in caveolae/lipid rafts and post-ischemic angiogenesis in mice. PLoS One. PMID 20422004
- Sahni A et al. (2000) Vascular endothelial growth factor binds to fibrinogen and fibrin and stimulates endothelial cell proliferation. Blood. PMID 11090059
- Ballmer-Hofer K et al. (2011) Neuropilin-1 promotes VEGFR-2 trafficking through Rab11 vesicles thereby specifying signal output. Blood. PMID 21586748
- Ziche M et al. (1997) Nitric oxide synthase lies downstream from vascular endothelial growth factor-induced but not basic fibroblast growth factor-induced angiogenesis. J Clin Invest. PMID 9169492
- Haddad P et al. (2011) Nox2-derived reactive oxygen species contribute to hypercholesterolemia-induced inhibition of neovascularization: effects on endothelial progenitor cells and mature endothelial cells. Atherosclerosis. PMID 21524749
- Wang Y et al. (2011) Regulation of VEGF-induced endothelial cell migration by mitochondrial reactive oxygen species. Am J Physiol Cell Physiol. PMID 21653897
- Wang F et al. (2011) RACK1 regulates VEGF/Flt1-mediated cell migration via activation of a PI3K/Akt pathway. J Biol Chem. PMID 21212275
- Julien LA et al. (2010) mTORC1-activated S6K1 phosphorylates Rictor on threonine 1135 and regulates mTORC2 signaling. Mol Cell Biol. PMID 19995915
- Jho D et al. (2005) Angiopoietin-1 opposes VEGF-induced increase in endothelial permeability by inhibiting TRPC1-dependent Ca2 influx. Circ Res. PMID 15920022
- Harhaj NS et al. (2006) VEGF activation of protein kinase C stimulates occludin phosphorylation and contributes to endothelial permeability. Invest Ophthalmol Vis Sci. PMID 17065532
- Shu X et al. . PMID 12391145
- Herzog B et al. (2011) VEGF binding to NRP1 is essential for VEGF stimulation of endothelial cell migration, complex formation between NRP1 and VEGFR2, and signaling via FAK Tyr407 phosphorylation. Mol Biol Cell. PMID 21653826
- Schweighofer B et al. (2009) The VEGF-induced transcriptional response comprises gene clusters at the crossroad of angiogenesis and inflammation. Thromb Haemost. PMID 19718476
- . PMID 27695625
- Murakami T et al. (2009) Occludin phosphorylation and ubiquitination regulate tight junction trafficking and vascular endothelial growth factor-induced permeability. J Biol Chem. PMID 19478092
- Wilhelm SM et al. (2004) BAY 43-9006 exhibits broad spectrum oral antitumor activity and targets the RAF/MEK/ERK pathway and receptor tyrosine kinases involved in tumor progression and angiogenesis. Cancer Res. PMID 15466206
- Carmona G et al. (2009) Role of the small GTPase Rap1 for integrin activity regulation in endothelial cells and angiogenesis. Blood. PMID 18805968
- Shaw RJ et al. . PMID 15261145
- Blanes MG et al. (2007) Phosphorylation of tyrosine 801 of vascular endothelial growth factor receptor-2 is necessary for Akt-dependent endothelial nitric-oxide synthase activation and nitric oxide release from endothelial cells. J Biol Chem. PMID 17303569
- Wong C et al. (2005) Protein kinase C-dependent protein kinase D activation modulates ERK signal pathway and endothelial cell proliferation by vascular endothelial growth factor. J Biol Chem. PMID 16006559
- Fearnley GW et al. (2014) VEGF-A isoforms differentially regulate ATF-2-dependent VCAM-1 gene expression and endothelial-leukocyte interactions. Mol Biol Cell. PMID 24966171
- Chidiac R et al. (2016) Comparative Phosphoproteomics Analysis of VEGF and Angiopoietin-1 Signaling Reveals ZO-1 as a Critical Regulator of Endothelial Cell Proliferation. Mol Cell Proteomics. PMID 26846344
- . PMID 12714333
- . PMID 28278510
- Salameh A et al. (2010) Growth factor stimulation induces cell survival by c-Jun. ATF2-dependent activation of Bcl-XL. J Biol Chem. PMID 20507983
- Stoletov KV et al. (2004) Nck and Crk mediate distinct VEGF-induced signaling pathways that serve overlapping functions in focal adhesion turnover and integrin activation. Exp Cell Res. PMID 15051508
- Pedram A et al. (1998) Extracellular signal-regulated protein kinase/Jun kinase cross-talk underlies vascular endothelial cell growth factor-induced endothelial cell proliferation. J Biol Chem. PMID 9756915
- Wiesmann C et al. (1997) Crystal structure at 1.7 A resolution of VEGF in complex with domain 2 of the Flt-1 receptor. Cell. PMID 9393862
- Takahashi T et al. (2001) A single autophosphorylation site on KDR/Flk-1 is essential for VEGF-A-dependent activation of PLC-gamma and DNA synthesis in vascular endothelial cells. EMBO J. PMID 11387210
- Kaur S et al. (2011) RhoJ/TCL regulates endothelial motility and tube formation and modulates actomyosin contractility and focal adhesion numbers. Arterioscler Thromb Vasc Biol. PMID 21148427
- Lamalice L et al. (2006) Phosphorylation of Tyr1214 within VEGFR-2 triggers the recruitment of Nck and activation of Fyn leading to SAPK2/p38 activation and endothelial cell migration in response to VEGF. J Biol Chem. PMID 16966330
- Levine YC et al. (2007) Agonist-modulated regulation of AMP-activated protein kinase (AMPK) in endothelial cells. Evidence for an AMPK -> Rac1 -> Akt -> endothelial nitric-oxide synthase pathway. J Biol Chem. PMID 17519230
- Holmes K et al. . PMID 17658244
- Hoeppner LH et al. (2015) RhoC maintains vascular homeostasis by regulating VEGF-induced signaling in endothelial cells. J Cell Sci. PMID 26136364
- . PMID 29401587
- Narasimhan P et al. . PMID 19228841
- Inoki I et al. (2002) Connective tissue growth factor binds vascular endothelial growth factor (VEGF) and inhibits VEGF-induced angiogenesis. FASEB J. PMID 11744618
- Meadows KN et al. (2001) Vascular endothelial growth factor induction of the angiogenic phenotype requires Ras activation. J Biol Chem. PMID 11682481
- Nimlamool W et al. (2015) Connexin43 phosphorylation by PKC and MAPK signals VEGF-mediated gap junction internalization. Mol Biol Cell. PMID 26063728
- . PMID 28271280
- Kobayashi M et al. . PMID 16456544
- . PMID 29051140
- Abid MR et al. (2004) Vascular endothelial growth factor-mediated induction of manganese superoxide dismutase occurs through redox-dependent regulation of forkhead and IkappaB/NF-kappaB. J Biol Chem. PMID 15308628
- Yu J et al. (2004) p38 Mitogen-activated protein kinase regulation of endothelial cell migration depends on urokinase plasminogen activator expression. J Biol Chem. PMID 15371454
- Fearnley GW et al. (2015) VEGF-A isoform-specific regulation of calcium ion flux, transcriptional activation and endothelial cell migration. Biol Open. PMID 25910937
- Bayraktutan U et al. (2000) Molecular characterization and localization of the NAD(P)H oxidase components gp91-phox and p22-phox in endothelial cells. Arterioscler Thromb Vasc Biol. PMID 10938010
- Morbidelli L et al. (1996) Nitric oxide mediates mitogenic effect of VEGF on coronary venular endothelium. Am J Physiol. PMID 8769777
- Guertin DA et al. . PMID 17613433
- Primo L et al. (2007) Essential role of PDK1 in regulating endothelial cell migration. J Cell Biol. PMID 17371830
- Bartoli M et al. . PMID 10961983
- Wang S et al. (2015) Regulation of endothelial cell proliferation and vascular assembly through distinct mTORC2 signaling pathways. Mol Cell Biol. PMID 25582201
- Pin AL et al. (2012) Annexin-1-mediated endothelial cell migration and angiogenesis are regulated by vascular endothelial growth factor (VEGF)-induced inhibition of miR-196a expression. J Biol Chem. PMID 22773844
- Long X et al. (2005) Rheb binds and regulates the mTOR kinase. Curr Biol. PMID 15854902
- Suehiro J et al. (2014) Genome-wide approaches reveal functional vascular endothelial growth factor (VEGF)-inducible nuclear factor ofactivated T cells (NFAT) c1 binding to angiogenesis-related genes in the endothelium. J Biol Chem. PMID 25157100
- Abid MR et al. (2007) NADPH oxidase activity selectively modulates vascular endothelial growth factor signaling pathways. J Biol Chem. PMID 17908694